Solute transport > channels > AMT family > ammonium transporter (AMT1)
Avicennia marina, MapMan bin assignment (PLAZA 5.0)

Identifier: 24.3.4.1
Parent bin: Solute transport > channels > AMT family

Genes assigned to this bin (4):
- MSTRG.21930
- MSTRG.4190
- MSTRG.8173
- MSTRG.9613
